Organism: Tarenaya hassleriana
Source: MapMan bin assignment (PLAZA 5.0)

NdhA-specific mRNA splicing factor (1):
THA.LOC104814359

Factor (1):
THA.LOC104812675

Factor (1):
THA.LOC104823842

Cpn60 chaperonin heterodimer (6):
THA.LOC104800590 THA.LOC104814358 THA.LOC104822534 THA.LOC104811719 THA.LOC104815739 THA.LOC104822700

Factor (2):
THA.LOC104825189 THA.LOC104811994

Factor (1):
THA.LOC104805073

Factor (1):
THA.LOC104817530

Factor (1):
THA.LOC104822868

Factor (3):
THA.LOC104805764, THA.LOC104807097, THA.LOC104816712

Factor (1):
THA.LOC104817896

Factor (1):
THA.LOC104799596

MapMan bin: Photosynthesis > photophosphorylation > chlororespiration > NADH dehydrogenase-like (NDH) complex > assembly and maintenance
Identifier: 1.1.8.1.6
Parent bin: Photosynthesis > photophosphorylation > chlororespiration > NADH dehydrogenase-like (NDH) complex
Child terms with annotated genes: Photosynthesis > photophosphorylation > chlororespiration > NADH dehydrogenase-like (NDH) complex > assembly and maintenance > ndhA-specific mRNA splicing factor (1); Photosynthesis > photophosphorylation > chlororespiration > NADH dehydrogenase-like (NDH) complex > assembly and maintenance > assembly factor (CRR9) (1); Photosynthesis > photophosphorylation > chlororespiration > NADH dehydrogenase-like (NDH) complex > assembly and maintenance > assembly factor (PQL3) (1); Photosynthesis > photophosphorylation > chlororespiration > NADH dehydrogenase-like (NDH) complex > assembly and maintenance > Cpn60 chaperonin heterodimer (6); Photosynthesis > photophosphorylation > chlororespiration > NADH dehydrogenase-like (NDH) complex > assembly and maintenance > assembly factor (CRR1) (2); Photosynthesis > photophosphorylation > chlororespiration > NADH dehydrogenase-like (NDH) complex > assembly and maintenance > assembly factor (CRR3) (1); Photosynthesis > photophosphorylation > chlororespiration > NADH dehydrogenase-like (NDH) complex > assembly and maintenance > assembly factor (CRR6) (1); Photosynthesis > photophosphorylation > chlororespiration > NADH dehydrogenase-like (NDH) complex > assembly and maintenance > assembly factor (CRR7) (1); Photosynthesis > photophosphorylation > chlororespiration > NADH dehydrogenase-like (NDH) complex > assembly and maintenance > assembly factor (NDF5) (3); Photosynthesis > photophosphorylation > chlororespiration > NADH dehydrogenase-like (NDH) complex > assembly and maintenance > assembly factor (CRR41) (1); Photosynthesis > photophosphorylation > chlororespiration > NADH dehydrogenase-like (NDH) complex > assembly and maintenance > assembly factor (CRR42) (1)
